Carbon fixation pathways in prokaryotes - Shewanella benthica
KEGG pathway sbk00720
Organism: Shewanella benthica (Prokaryotes > Bacteria > other Gammaproteobacteria > Shewanella)
The steps and any description are KEGG's general ones. This genome's genes are matched to them by orthology.
Class: Metabolism > Energy metabolism

## Phosphate acetyltransferase-acetate kinase pathway, acetyl-CoA => acetate (module M00579, complete in this genome)
1. Acetyl-CoA <=> Acetyl phosphate. Acetyl-CoA + Orthophosphate <=> CoA + Acetyl phosphate (R00230, EC 2.3.1.8). Catalysed by phosphate acetyltransferase: pta (SHEWBE_3382).
2. Acetyl phosphate <=> Acetate. ATP + Acetate <=> ADP + Acetyl phosphate (R00315, EC 2.7.2.1). Catalysed by acetate kinase: ackA (SHEWBE_3381).

## Reductive citrate cycle (Arnon-Buchanan cycle) (module M00173, partly present)
1. Acetyl-CoA => Pyruvate. 2 Reduced ferredoxin + Acetyl-CoA + CO2 + 2 H+ <=> 2 Oxidized ferredoxin + Pyruvate + CoA (R01196, EC 1.2.7.1). Catalysed by pyruvate-ferredoxin/flavodoxin oxidoreductase: nifJ (SHEWBE_3745), SHEWBE_4177. Alternatively: Pyruvate + CoA + Oxidized flavodoxin <=> Acetyl-CoA + CO2 + Reduced flavodoxin (R10866, EC 1.2.8.1). Catalysed by pyruvate-ferredoxin/flavodoxin oxidoreductase: nifJ, SHEWBE_4177.
2. Pyruvate => Phosphoenolpyruvate. ATP + Pyruvate + H2O <=> AMP + Phosphoenolpyruvate + Orthophosphate (R00199, EC 2.7.9.2). Catalysed by pyruvate, water dikinase: ppsA (SHEWBE_2358).
3. Phosphoenolpyruvate => Oxaloacetate. Orthophosphate + Oxaloacetate <=> H2O + Phosphoenolpyruvate + CO2 (R00345, EC 4.1.1.31). Catalysed by phosphoenolpyruvate carboxylase: ppc (SHEWBE_0864).
4. Oxaloacetate => (S)-Malate. (S)-Malate + NAD+ <=> Oxaloacetate + NADH + H+ (R00342, EC 1.1.1.37). Catalysed by malate dehydrogenase: mdh (SHEWBE_4231).
5. (S)-Malate <=> Fumarate. (S)-Malate <=> Fumarate + H2O (R01082, EC 4.2.1.2). Catalysed by fumarate hydratase, class I: SHEWBE_2839; fumarate hydratase, class II: fumC (SHEWBE_1055).
6. Fumarate <=> Succinate. Quinone + Succinate <=> Hydroquinone + Fumarate (R02164, EC 1.3.5.1). Catalysed by succinate dehydrogenase flavoprotein subunit: frdA (SHEWBE_4504); succinate dehydrogenase flavoprotein subunit: sdhA (SHEWBE_3174); succinate dehydrogenase iron-sulfur subunit: sdhB (SHEWBE_3173); succinate dehydrogenase cytochrome b subunit: sdhC (SHEWBE_3176); succinate dehydrogenase membrane anchor subunit: sdhD (SHEWBE_3175); succinate dehydrogenase iron-sulfur subunit: frdB (SHEWBE_4503); succinate dehydrogenase subunit C: frdC (SHEWBE_4506), frdC (SHEWBE_4505).
7. Succinate => Succinyl-CoA. ATP + Succinate + CoA <=> ADP + Orthophosphate + Succinyl-CoA (R00405, EC 6.2.1.5). Catalysed by succinyl-CoA synthetase alpha subunit: sucD (SHEWBE_3169); succinyl-CoA synthetase beta subunit: sucC (SHEWBE_3170).
8. Succinyl-CoA => 2-Oxoglutarate. Reaction R01197. No gene is listed for this step.
9. 2-Oxoglutarate => Isocitrate. Isocitrate + NADP+ <=> 2-Oxoglutarate + CO2 + NADPH + H+ (R00267, EC 1.1.1.42). Catalysed by isocitrate dehydrogenase: idh (SHEWBE_2370).
10. Isocitrate => cis-Aconitate. Isocitrate <=> cis-Aconitate + H2O (R01900, EC 4.2.1.3). Catalysed by aconitate hydratase 2 / 2-methylisocitrate dehydratase: acnB (SHEWBE_0920).
11. cis-Aconitate => Citrate. Citrate <=> cis-Aconitate + H2O (R01325, EC 4.2.1.3). Catalysed by aconitate hydratase 2 / 2-methylisocitrate dehydratase: acnB.
12. Citrate => (3S)-Citryl-CoA. Reaction R01322. No gene is listed for this step.
13. (3S)-Citryl-CoA => Oxaloacetate + Acetyl-CoA. Reaction R00354. No gene is listed for this step.

## Further reactions
- Acetyl-CoA => Malonyl-CoA. ATP + Acetyl-CoA + HCO3- <=> ADP + Orthophosphate + Malonyl-CoA (R00742, EC 6.4.1.2). Catalysed by acetyl-CoA carboxylase, biotin carboxylase subunit: accC (SHEWBE_4466); acetyl-CoA carboxylase biotin carboxyl carrier protein: accB (SHEWBE_4465).
- Acetoacetyl-CoA => Acetyl-CoA. 2 Acetyl-CoA <=> CoA + Acetoacetyl-CoA (R00238, EC 2.3.1.9). Catalysed by acetyl-CoA C-acetyltransferase: atoB (SHEWBE_2028).
- Formate + Tetrahydrofolate => 10-Formyltetrahydrofolate. Tetrahydrofolate + Formate + ATP <=> ADP + Orthophosphate + 10-Formyltetrahydrofolate (R00943, EC 6.3.4.3). Catalysed by formate--tetrahydrofolate ligase: fhs (SHEWBE_0985).
- 10-Formyltetrahydrofolate => 5,10-Methenyltetrahydrofolate. 5,10-Methenyltetrahydrofolate + H2O <=> 10-Formyltetrahydrofolate + H+ (R01655, EC 3.5.4.9). Catalysed by methylenetetrahydrofolate dehydrogenase (NADP+) / methenyltetrahydrofolate cyclohydrolase: folD (SHEWBE_2111).
- 5,10-Methenyltetrahydrofolate => 5,10-Methylenetetrahydrofolate. 5,10-Methylenetetrahydrofolate + NADP+ <=> 5,10-Methenyltetrahydrofolate + NADPH (R01220, EC 1.5.1.5). Catalysed by methylenetetrahydrofolate dehydrogenase (NADP+) / methenyltetrahydrofolate cyclohydrolase: folD.
- 5,10-Methylenetetrahydrofolate => 5-Methyltetrahydrofolate. 5-Methyltetrahydrofolate + NAD+ <=> 5,10-Methylenetetrahydrofolate + NADH + H+ (R07168, EC 1.5.1.54). Catalysed by methylenetetrahydrofolate reductase (NADH): metF (SHEWBE_4429).
- Fumarate <=> Succinate. Succinate + 2 Ferricytochrome c <=> Fumarate + 2 Ferrocytochrome c (R13137, EC 1.3.2.4). Catalysed by fumarate reductase (cytochrome): fccA (SHEWBE_1282).
- Acetate => Acetyl-CoA. ATP + Acetate + CoA <=> AMP + Diphosphate + Acetyl-CoA (R00235, EC 6.2.1.1). Catalysed by acetyl-CoA synthetase: acs (SHEWBE_2350).

## Modules complete in this genome
- Phosphate acetyltransferase-acetate kinase pathway, acetyl-CoA => acetate (M00579)
